A KEGG organism pathway
Organism: Penaeus japonicus (kuruma prawn) (Eukaryotes > Animals > other Arthropods > Crustaceans)
Genes are placed on KEGG's reference pathway by orthology. The organism may not use every step.

[Interactions and regulation (reference wiring, genes placed by orthology)]
- LOC122243612/LOC122249607 activates tkv/sax.
- tkv/sax activates Mad by phosphorylation.
- tkv/sax binds LOC122256925 and fra.
- 122248697 [INHBB] activates tkv/sax.
- 122253335 [RGMA] binds tkv/sax.
- Mad activates Med.
- 122264534 [NBL1] inhibits LOC122243612/LOC122249607.
- LOC122243612/LOC122249607 activates LOC122256925.
- sog inhibits LOC122243612/LOC122249607.
- 122255652 [BAMBI] inhibits tkv/sax.
- rl inhibits Mad and Smox.
- Smox activates Med.
- 122250533 [LEMD3] inhibits Mad and Smox.
- 122255652 [BAMBI] inhibits babo.
- babo activates Smox by phosphorylation.
- Dad inhibits Smox and Mad.
- Dad binds Smurf.
- Smurf inhibits babo.
- Sara dissociates from Smox.
- The complex of Med + Smox activates the complex of Dp + LOC122257015 + 122250318 [RBL1].
- The complex of Dp + LOC122257015 + 122250318 [RBL1] represses expression of 122261466 [MYC].
- The complex of SkpA/122252235 [SKP1] + Cul1 + Roc1a inhibits Smox.
- 122250256 [SKI] binds the complex of Smr + HDAC1 + Sin3A.
- The complex of 122250256 [SKI] + Smr + HDAC1 + Sin3A inhibits Med.
- 122242859 [TGIF1] inhibits Smox.
- Fs inhibits 122248697 [INHBB].
- 122255652 [BAMBI] inhibits sax.
- sax activates Smox by phosphorylation.
- Rho1 activates Rok.
- mts/Pp2A-29B/122245403 [PPP2C] activates 122256461 [RPS6KB] by dephosphorylation.

[Genes]
- 122252235: S-phase kinase-associated protein 1 isoform X1 [K03094]
- SkpA (122260000): S-phase kinase-associated protein 1 isoform X1 [K03094]
- Cul1 (122265099): cullin 1 [K03347]
- Pp2A-29B (122260817): serine/threonine-protein phosphatase 2A 65 kDa regulatory subunit A alpha isoform-like isoform X1 [K03456]
- Roc1a (122244209): RING-box protein 1A [K03868; EC 2.3.2.32]
- rl (122250500): mitogen-activated protein kinase 1-like [K04371; EC 2.7.11.24]
- 122261466: Myc proto-oncogene protein [K04377]
- mts (122244200): serine/threonine-protein phosphatase 2A catalytic subunit beta isoform [K04382; EC 3.1.3.16]
- 122245403: serine/threonine-protein phosphatase 2A catalytic subunit beta isoform-like [K04382; EC 3.1.3.16]
- nej (122243702): CREB-binding protein-like isoform X1 [K04498; EC 2.3.1.48]
- Med (122254229): mothers against decapentaplegic homolog 4 [K04501]
- Rho1 (122268151): Ras homolog gene family, member A [K04513]
- Rok (122247625): Rho-associated protein kinase 1 [K04514; EC 2.7.11.39]
- Smr (122250182): protein PRRC2A-like isoform X1 [K04650]
- sog (122250129): chordin [K04657]
- Fs (122260054): follistatin [K04661]
- LOC122256925 (122256925): bone morphogenetic protein receptor type-2 [K04671; EC 2.7.11.30]
- babo (122254409): TGF-beta receptor type-1 [K04674; EC 2.7.11.30]
- sax (122242115): activin receptor type-1 [K04675; EC 2.7.11.30]
- Mad (122250526): mothers against decapentaplegic homolog 1 [K04676]
- Dad (122255877): mothers against decapentaplegic homolog 6 [K04677]
- Smurf (122264719): E3 ubiquitin ligase SMURF1/2 [K04678; EC 2.3.2.26]
- Sara (122245989): MAD, mothers against decapentaplegic interacting protein [K04679]
- 122250318: retinoblastoma-like protein 1 [K04681]
- LOC122257015 (122257015): transcription factor E2F4/5 [K04682]
- Dp (122258714): transcription factor Dp-1-like isoform X1 [K04683]
- 122256461: ribosomal protein S6 kinase beta [K04688; EC 2.7.11.1]
- HDAC1 (122257912): probable histone deacetylase 1-B [K06067; EC 3.5.1.98]
- fra (122267859): neogenin [K06766]
- 122255652: BMP and activin membrane-bound inhibitor [K10162]
- Sin3A (122255360): paired amphipathic helix protein Sin3a-like [K11644]
- tkv (122244057): bone morphogenetic protein receptor type-1B [K13578; EC 2.7.11.30]
- 122242859: homeobox protein TGIF1 [K19383]
- 122250533: inner nuclear membrane protein Man1-like [K19410]
- 122264534: neuroblastoma suppressor of tumorigenicity 1 [K19558]
- LOC122243612 (122243612): bone morphogenetic protein 2 [K21283]
- LOC122249607 (122249607): bone morphogenetic protein 2 [K21283]
- 122248697: inhibin beta B chain [K22687]
- 122253335: repulsive guidance molecule A [K23096]
- 122264386: thrombospondin type-1 domain-containing protein 4 [K23377]
- Smox (122249023): mothers against decapentaplegic homolog 3 [K23605]
- 122250256: Ski oncogene [K26503]

This pathway is TGF-beta signaling pathway - Penaeus japonicus (kuruma prawn).
KEGG pathway pja04350
Class: Environmental Information Processing > Signal transduction
